Target: LMCD1
Organism: Homo sapiens
Evidence: text mining, prediction, high-throughput screens or automatic expansion of pathway diagrams; not curated as such by hand
Identifier: Q9NZU5
Protein name: LIM and cysteine-rich domains protein 1

Text-mined or predicted regulation:
GATA6 (Transcription factor GATA-6) induces transcription of LMCD1 [ARACNe-GTEx, ExTRI, ReMap, DoRothEA confidence C; PMID 16199866]
Transcription factors without a cited paper, each regulates transcription of LMCD1: AHR, EOMES, NR5A2, SMAD3 [ReMap, DoRothEA confidence D]; CEBPA, CTCF, E2F1, E2F4, EGR1, FOS, FOXA1, GATA2, GATA3, HNF4A, MITF, SOX2, STAT1, TFAP2C [PAZAR, DoRothEA confidence D]; EP300 [ENCODE-distal]; PAX5 [ENCODE-proximal]